A KEGG organism pathway
Organism: Kangiella profundi (Prokaryotes > Bacteria > other Gammaproteobacteria > Kangiella)
Genes are placed on KEGG's reference pathway by orthology. The organism may not use every step.

[Reactions]
  D-Tagatose 6-phosphate <=> D-Tagatose 1,6-bisphosphate. D-Tagatose 6-phosphate + ATP <=> D-Tagatose 1,6-bisphosphate + ADP (R03236, EC 2.7.1.11). Catalysed by ATP-dependent phosphofructokinase / diphosphate-dependent phosphofructokinase: CW740_02710.
  D-Glucose 1-phosphate <=> alpha-D-Glucose 6-phosphate (R00959, EC 5.4.2.2). Catalysed by phosphomannomutase / phosphoglucomutase: CW740_10355.

The pathway described above: Galactose metabolism - Kangiella profundi
KEGG pathway kpd00052
Class: Metabolism > Carbohydrate metabolism
